A KEGG organism pathway
Organism: Daucus carota (carrot) (Eukaryotes > Plants > Eudicots > Parsley family)
Genes are placed on KEGG's reference pathway by orthology. The organism may not use every step.

[Genes]
- 108205006: histone-lysine N-methyltransferase EZA1 isoform X2 [K11430; EC 2.1.1.356]
- 108208574: polycomb group protein FERTILIZATION-INDEPENDENT ENDOSPERM isoform X1 [K11462]
- 108210684: polycomb group protein FIE1 isoform X1 [K11462]
- 108200089: WD-40 repeat-containing protein MSI4 [K10752]
- 108205527: WD-40 repeat-containing protein MSI1 [K10752]
- 108215803: WD-40 repeat-containing protein MSI1 [K10752]
- 108219669: WD-40 repeat-containing protein MSI4 isoform X2 [K10752]
- 108224760: WD-40 repeat-containing protein MSI4 isoform X1 [K10752]
- 108228176: WD-40 repeat-containing protein MSI2 [K10752]
- 108199354: probable UDP-N-acetylglucosamine--peptide N-acetylglucosaminyltransferase SEC [K09667; EC 2.4.1.255]
- 108218702: probable UDP-N-acetylglucosamine--peptide N-acetylglucosaminyltransferase SPINDLY [K09667; EC 2.4.1.255]
- 108206308: putative E3 ubiquitin-protein ligase RING1a isoform X2 [K10695; EC 2.3.2.27]
- 108209673: putative E3 ubiquitin-protein ligase RING1a isoform X1 [K10695; EC 2.3.2.27]
- 108196635: ubiquitin-conjugating enzyme E2-17 kDa [K06689; EC 2.3.2.23]
- [EC:2.3.2.23]
- 108199744: ubiquitin-conjugating enzyme E2-17 kDa [K06689; EC 2.3.2.23]
- 108209678: ubiquitin-conjugating enzyme E2-17 kDa [K06689; EC 2.3.2.23]
- 108209709: ubiquitin-conjugating enzyme E2-17 kDa [K06689; EC 2.3.2.23]
- 108209972: ubiquitin-conjugating enzyme E2-17 kDa [K06689; EC 2.3.2.23]
- 108214274: SUMO-conjugating enzyme UBC9 [K06689; EC 2.3.2.23]
- 108215132: ubiquitin-conjugating enzyme E2 28 [K06689; EC 2.3.2.23]
- 108215162: ubiquitin-conjugating enzyme E2 10 [K06689; EC 2.3.2.23]
- 108215994: LOW QUALITY PROTEIN: ubiquitin-conjugating enzyme E2 28 [K06689; EC 2.3.2.23]
- 108219743: ubiquitin-conjugating enzyme E2 28 [K06689; EC 2.3.2.23]
- 108199575: ubiquitin carboxyl-terminal hydrolase 2 [K11844; EC 3.4.19.12]
- 108192992: SKP1-like protein 1A [K03094]
- 108205111: SKP1-like protein 20 [K03094]
- 108209966: SKP1-like protein 13 [K03094]
- 108224888: CBL-interacting protein kinase 1-like [K03094]
- 108225043: SKP1-like protein 1B [K03094]
- 108226880: SKP1-like protein 1B [K03094]
- 108218412: ubiquitin C-terminal hydrolase 12 [K11838; EC 3.4.19.12]
- 108223089: ubiquitin C-terminal hydrolase 12 isoform X1 [K11838; EC 3.4.19.12]
- 108227386: ubiquitin C-terminal hydrolase 13 isoform X1 [K11838; EC 3.4.19.12]
- 108227420: ubiquitin C-terminal hydrolase 13 isoform X2 [K11838; EC 3.4.19.12]
- 108193294: putative casein kinase II subunit beta-4 [K03115]
- 108196777: putative casein kinase II subunit beta-4 [K03115]
- 108201197: casein kinase II subunit beta-2 [K03115]
- 108201952: putative casein kinase II subunit beta-4 [K03115]
- 108207342: casein kinase II subunit beta-2 isoform X1 [K03115]
- 108216006: casein kinase II subunit beta-1 [K03115]
- 108220289: casein kinase II subunit beta-1 isoform X1 [K03115]
- 108192462: WD repeat-containing protein LWD1 [K11805]
- 108220226: WD repeat-containing protein LWD1 [K11805]
- 108224236: protein TRANSPARENT TESTA GLABRA 1 [K11805]
- 108228141: uncharacterized protein LOC108228141 isoform X1 [K14827]
- 108194402: histone acetyltransferase HAC1 [K04498; EC 2.3.1.48]
- 108207716: probable histone acetyltransferase HAC-like 1 [K04498; EC 2.3.1.48]
- 108211353: probable histone acetyltransferase HAC-like 1 isoform X1 [K04498; EC 2.3.1.48]
- 108214388: histone acetyltransferase HAC1 [K04498; EC 2.3.1.48]
- 108218452: histone acetyltransferase HAC1 [K04498; EC 2.3.1.48]
- 108216399: transcription factor-like protein DPB [K04683]
- 108220898: transcription factor-like protein DPB [K04683]
- 108227231: transcription factor-like protein DPB [K04683]
- 108211192: COMPASS-like H3K4 histone methylase component WDR5A [K14963]
- 108215002: COMPASS-like H3K4 histone methylase component WDR5B [K14963]
- 108193648: histone deacetylase 6 isoform X2 [K06067; EC 3.5.1.98]
- 108209017: histone deacetylase 9 [K06067; EC 3.5.1.98]
- 108215530: histone deacetylase 19 [K06067; EC 3.5.1.98]
- 108215705: histone deacetylase 19 [K06067; EC 3.5.1.98]
- 108222875: histone deacetylase 6 [K06067; EC 3.5.1.98]

Name of this pathway: Polycomb repressive complex - Daucus carota (carrot)
KEGG pathway dcr03083
Class: Genetic Information Processing > Chromosome
